# Polycomb repressive complex - Geospiza fortis (medium ground-finch)
KEGG pathway gfr03083
Organism: Geospiza fortis (medium ground-finch) (Eukaryotes > Animals > Birds > Passeriformes)
Genes are placed on KEGG's reference pathway by orthology. The organism may not use every step.
Class: Genetic Information Processing > Chromosome

## Genes
* EZH1 (102035477): enhancer of zeste 1 polycomb repressive complex 2 subunit [K17451; EC 2.1.1.356]
* EZH2 (102038673): enhancer of zeste 2 polycomb repressive complex 2 subunit [K11430; EC 2.1.1.356]
* EED (102036237): embryonic ectoderm development [K11462]
* SUZ12 (102041471): SUZ12 polycomb repressive complex 2 subunit [K11463]
* RBBP4 (102043913): RB binding protein 4, chromatin remodeling factor [K10752]
* RBBP7 (102035984): RB binding protein 7, chromatin remodeling factor [K11659]
* MTF2 (102031611): metal response element binding transcription factor 2 [K11485]
* PHF19 (102039244): PHD finger protein 19 [K11486]
* 102040191: chromosome unknown open reading frame, human C10orf12 [K26260]
* LCOR (102041203): ligand dependent nuclear receptor corepressor [K26260]
* AEBP2 (102035637): AE binding protein 2 [K17452]
* JARID2 (102034340): jumonji and AT-rich interaction domain containing 2 [K11478]
* BAP1 (102033547): BRCA1 associated protein 1 [K08588; EC 3.4.19.12]
* ASXL1 (102037377): additional sex combs like 1, transcriptional regulator [K11471]
* ASXL3 (102043111): additional sex combs like 3, transcriptional regulator [K11471]
* OGT (102044727): O-linked N-acetylglucosamine (GlcNAc) transferase [K09667; EC 2.4.1.255]
* YY1 (102035907): YY1 transcription factor [K09201]
* MBD5 (102040080): methyl-CpG binding domain protein 5 [K23219]
* FOXK2 (102043189): forkhead box K2 [K09404]
* FOXK1 (102044452): forkhead box K1 [K09404]
* RNF2 (102039657): ring finger protein 2 [K10695; EC 2.3.2.27]
* PCGF2 (102031479): polycomb group ring finger 2 [K11460]
* BMI1 (102039747): polycomb complex protein BMI-1 [K11459]
* CBX2 (102035545): chromobox 2 [K11451]
* CBX4 (102036674): chromobox 4 [K11452; EC 2.3.2.-]
* CBX6 (102036808): chromobox 6 [K11453]
* CBX7 (102036191): chromobox 7 [K11454]
* CBX8 (102036505): chromobox 8 [K11455]
* PHC1 (102035642): polyhomeotic homolog 1 [K11456]
* PHC3 (102043779): polyhomeotic homolog 3 [K11458]
* SCML2 (102039263): sex comb on midleg-like 2 (Drosophila) [K11465]
* SCMH1 (102043205): sex comb on midleg homolog 1 (Drosophila) [K11461]
* SFMBT1 (102031836): Scm-like with four mbt domains 1 [K26269]
* SFMBT2 (102035423): Scm-like with four mbt domains 2 [K26269]
* UBE2D2 (102032455): ubiquitin conjugating enzyme E2 D2 [K06689; EC 2.3.2.23]
* UBE2D1 (102032895): ubiquitin conjugating enzyme E2 D1 [K06689; EC 2.3.2.23]
* UBE2D3 (102037811): ubiquitin conjugating enzyme E2 D3 [K06689; EC 2.3.2.23]
* USP45 (102035837): ubiquitin specific peptidase 45 [K11844; EC 3.4.19.12]
* USP16 (102043622): ubiquitin specific peptidase 16 [K11844; EC 3.4.19.12]
* RYBP (102039293): RING1 and YY1 binding protein [K11469]
* YAF2 (102041270): YY1 associated factor 2 [K11468]
* PCGF1 (102037753): polycomb group ring finger 1 [K11487]
* KDM2A (102033306): lysine demethylase 2A [K10276; EC 1.14.11.27]
* KDM2B (102045075): lysine demethylase 2B [K10276; EC 1.14.11.27]
* BCOR (102033119): BCL6 corepressor [K23215]
* BCORL1 (102032573): BCL6 corepressor-like 1 [K26199]
* SKP1 (102038546): S-phase kinase associated protein 1 [K03094]
* USP7 (102042457): ubiquitin specific peptidase 7 [K11838; EC 3.4.19.12]
* PCGF3 (102034423): polycomb group ring finger 3 [K11488]
* PCGF5 (102032201): polycomb group ring finger 5 [K11489]
* AUTS2 (102036146): autism susceptibility candidate 2 [K23214]
* FBRSL1 (102038899): fibrosin like 1 [K26254]
* DCAF7 (102034313): DDB1 and CUL4 associated factor 7 [K11805]
* TEX10 (102031768): testis expressed 10 [K14827]
* EP300 (102038495): E1A binding protein p300 [K04498; EC 2.3.1.48]
* CREBBP (102043483): CREB binding protein [K04498; EC 2.3.1.48]
* PCGF6 (102037304): polycomb group ring finger 6 [K11470]
* E2F6 (102032662): E2F transcription factor 6 [K09390]
* TFDP1 (102036523): transcription factor Dp-1 [K04683]
* MAX (102043365): protein max [K04453]
* MGA (102036293): MGA, MAX dimerization protein [K23399]
* L3MBTL1 (102033348): l(3)mbt-like 1 (Drosophila) [K24387]
* 102037791: lethal(3)malignant brain tumor-like protein 4 [K24387]
* L3MBTL2 (102037991): L3MBTL2 polycomb repressive complex 1 subunit [K24387]
* L3MBTL3 (102040932): l(3)mbt-like 3 (Drosophila) [K24387]
* CBX3 (102032834): chromobox 3 [K11586]
* WDR5 (102037774): WD repeat domain 5 [K14963]
* HDAC2 (102038486): histone deacetylase 2 [K06067; EC 3.5.1.98]
* HDAC1 (102045090): histone deacetylase 1 [K06067; EC 3.5.1.98]
